A KEGG organism pathway
Organism: Panthera leo (lion) (Eukaryotes > Animals > Mammals > Carnivora)
Genes are placed on KEGG's reference pathway by orthology. The organism may not use every step.

Interactions and regulation (reference wiring, genes placed by orthology)
Key: -> activation, -| inhibition, => induced expression, =| repressed expression, --- binding, -+- dissociation, ..> indirect effect, -/- lost interaction, ... state change.
TLR2 -> MYD88
MYD88 -> IRAK4
IRAK4 -> TAB1/TAB2
NFKB1/RELA -+- NFKBIB/NFKBIA
NFKB1/RELA => TNF; IL6
FAS -> FADD
FADD -> CASP8
CASP8 -> CASP3; BID
BID -> BAX/BAK1
BAX/BAK1 -> 122223645 [CYC]/122224333 [CYC] (indirect effect)
122223645 [CYC]/122224333 [CYC] -> APAF1
APAF1 -> CASP9
CASP9 -> CASP3
EIF2AK2 -> FADD
RIGI -> MAVS
MAVS -> the complex of TRAF6 + MAP3K7 + TAB1/TAB2; TRAF3
the complex of TRAF6 + MAP3K7 + TAB1/TAB2 -> CHUK/IKBKB (phosphorylation)
CHUK/IKBKB phosphorylates NFKBIB/NFKBIA
TRAF3 -> the complex of TBK1 + IKBKE
the complex of TBK1 + IKBKE -> IRF7; IRF3 (phosphorylation)
IRF3 => 122205001 [IFNA] group (122205001 [IFNA], 122205002 [IFNA], 122205003 [IFNA], 122205007 [IFNA], 122205008 [IFNA]); IFNB1
IRF7 => 122205001 [IFNA] group; IFNB1
IFNB1 group (IFNB1, 122205001 [IFNA], 122205002 [IFNA], 122205003 [IFNA], 122205007 [IFNA], 122205008 [IFNA]) -> IFNAR1/IFNAR2
IFNAR1/IFNAR2 -> JAK1; TYK2
JAK1 -> the complex of STAT1 + STAT2 + IRF9
the complex of STAT1 + STAT2 + IRF9 => EIF2AK2; OAS3/OAS2/OAS1; IRF7; CXCL10; ISG15
TYK2 -> the complex of STAT1 + STAT2 + IRF9
the complex of TAP1/TAP2 + TAPBP --- the complex of PDIA3 + CALR
the complex of PDIA3 + CALR --- 122219667 [MHC1]/122219668 [MHC1]/122219678 [MHC1]
122219667 [MHC1]/122219668 [MHC1]/122219678 [MHC1] --- B2M
the complex of SIN3A + SAP30/SAP30L + CIRSR + NCOR2 + HDAC2/HDAC1 -| RBPJL/RBPJ
RBPJL/RBPJ => CR2; HES1; RUNX3; MYC
USP7 -> TP53
TP53 => CDKN1A; GADD45G/GADD45B/GADD45A; BAX; BAK1; DDB2; POLK
TRAF3/TRAF5 -> PIK3CA group (PIK3CA, PIK3CD, PIK3CB, PIK3R2, PIK3R1, 122226940 [PIK3R1_2_3]); MAP3K14 (indirect effect)
MAP3K14 -> CHUK (phosphorylation)
CHUK -> NFKB2 (phosphorylation)
NFKB2 => ENTPD1/ENTPD8/ENTPD3; CD40; CD44; ITGAL; CD58; ICAM1; VIM; TNFAIP3; BCL2
PIK3CA group -> Phosphatidylinositol-3,4,5-trisphosphate
Phosphatidylinositol-3,4,5-trisphosphate -> AKT2/AKT3/AKT1
NFKB1/RELA => ENTPD1/ENTPD8/ENTPD3; CD40; CD44; ITGAL; CD58; ICAM1; VIM; TNFAIP3; BCL2
MDM2 -| TP53 (ubiquitination)
TRADD -> MAP3K14 (indirect effect)
TRADD -> the complex of TRAF6 + TAB1/TAB2 + MAP3K7; the complex of TRAF2 + RIPK1
the complex of TRAF2 + RIPK1 -> MAP2K3/MAP2K6
MAP2K3/MAP2K6 -> MAPK14 group (MAPK14, MAPK13, MAPK12, MAPK11) (phosphorylation)
MAPK14 group -> JUN (phosphorylation)
JUN => ENTPD1/ENTPD8/ENTPD3; CD40; CD44; ITGAL; CD58; ICAM1; VIM; TNFAIP3; BCL2
MAP3K7 -> CHUK/IKBKB; MAP2K4/MAP2K7 (phosphorylation)
MAP2K4/MAP2K7 -> MAPK8/MAPK9/MAPK10 (phosphorylation)
MAPK8/MAPK9/MAPK10 -> JUN (phosphorylation)
NEDD4 -| LYN; SYK (ubiquitination)
SYK -> PIK3CA group
PIK3CA group -> RAC1
LYN -> PIK3CA group
JAK3 -> the complex of STAT1 + STAT3
SKP2 -| CDKN1B (ubiquitination)
CDKN1B -| the complex of CDK4/CDK6 + CCND1/CCND2/CCND3; the complex of CDK2 + CCNA2 group (CCNA2, CCNA1, CCNE1, CCNE2)
the complex of CDK2 + CCNA2 group phosphorylates RB1
RB1 -+- E2F1/E2F2/E2F3
the complex of CDK4/CDK6 + CCND1/CCND2/CCND3 phosphorylates RB1
CDKN1A -| the complex of CDK4/CDK6 + CCND1/CCND2/CCND3; the complex of CDK2 + CCNA2 group
SKP2 -> RB1 (ubiquitination)
122222684 [IGH] -> LYN; SYK
SYK -> BLNK
SYK -> SYK (indirect effect)
BLNK -> PLCG2
PLCG2 -> D-myo-Inositol 1,4,5-trisphosphate
LYN -> BLNK
LYN -> LYN (indirect effect)

Genes
PIK3CA (122198690): phosphatidylinositol-4,5-bisphosphate 3-kinase catalytic subunit alpha/beta/delta [K00922; EC 2.7.1.153]
PIK3CD (122227659): phosphatidylinositol-4,5-bisphosphate 3-kinase catalytic subunit alpha/beta/delta [K00922; EC 2.7.1.153]
PIK3CB (122229483): phosphatidylinositol-4,5-bisphosphate 3-kinase catalytic subunit alpha/beta/delta [K00922; EC 2.7.1.153]
ENTPD1 (122201741): apyrase [K01510; EC 3.6.1.5]
ENTPD8 (122205238): apyrase [K01510; EC 3.6.1.5]
ENTPD3 (122230217): apyrase [K01510; EC 3.6.1.5]
APAF1 (122224972): apoptotic protease-activating factor [K02084]
CDK4 (122224752): cyclin-dependent kinase 4 [K02089; EC 2.7.11.22]
CDK6 (122207690): cyclin-dependent kinase 6 [K02091; EC 2.7.11.22]
BAX (122207795): apoptosis regulator BAX [K02159]
BCL2 (122203672): apoptosis regulator Bcl-2 [K02161]
CASP3 (122217378): caspase 3 [K02187; EC 3.4.22.56]
CDK2 (122224672): cyclin-dependent kinase 2 [K02206; EC 2.7.11.22]
FADD (122200655): FAS-associated death domain protein [K02373]
NFKB1 (122218004): nuclear factor NF-kappa-B p105 subunit [K02580]
NFKBIB (122207807): NF-kappa-B inhibitor beta [K02581]
PIK3R2 (122214173): phosphoinositide-3-kinase regulatory subunit alpha/beta/delta [K02649]
PIK3R1 (122220865): phosphoinositide-3-kinase regulatory subunit alpha/beta/delta [K02649]
122226940: phosphoinositide-3-kinase regulatory subunit alpha/beta/delta [K02649]
RIPK1 (122219619): receptor-interacting serine/threonine-protein kinase 1 [K02861; EC 2.7.11.1]
PSMD2 (122230161): 26S proteasome regulatory subunit N1 [K03028]
PSMD4 (122228705): 26S proteasome regulatory subunit N10 [K03029]
PSMD14 (122226173): 26S proteasome regulatory subunit N11 [K03030]
PSMD8 (122208425): 26S proteasome regulatory subunit N12 [K03031]
PSMD1 (122226758): 26S proteasome regulatory subunit N2 [K03032]
PSMD3 (122205820): 26S proteasome regulatory subunit N3 [K03033]
PSMD12 (122206293): 26S proteasome regulatory subunit N5 [K03035]
PSMD11 (122206817): 26S proteasome regulatory subunit N6 [K03036]
PSMD6 (122214526): 26S proteasome regulatory subunit N7 [K03037]
PSMD7 (122208458): 26S proteasome regulatory subunit N8 [K03038]
PSMD13 (122199282): 26S proteasome regulatory subunit N9 [K03039]
PSMC2 (122206620): 26S proteasome regulatory subunit T1 [K03061]
122219085: 26S proteasome regulatory subunit T2 [K03062]
PSMC1 (122223047): 26S proteasome regulatory subunit T2 [K03062]
PSMC4 (122208588): 26S proteasome regulatory subunit T3 [K03063]
PSMC6 (122222709): 26S proteasome regulatory subunit T4 [K03064]
PSMC3 (122200768): 26S proteasome regulatory subunit T5 [K03065]
PSMC5 (122206777): 26S proteasome regulatory subunit T6 [K03066]
TNF (122219685): tumor necrosis factor superfamily, member 2 [K03156]
CD40 (122215467): tumor necrosis factor receptor superfamily member 5 [K03160]
TRADD (122207942): tumor necrosis factor receptor type 1-associated DEATH domain protein [K03171]
TRAF2 (122204872): TNF receptor-associated factor 2 [K03173; EC 2.3.2.27]
TRAF3 (122223157): TNF receptor-associated factor 3 [K03174]
TRAF6 (122200161): TNF receptor-associated factor 6 [K03175; EC 2.3.2.27]
POLK (122221698): DNA polymerase kappa [K03511; EC 2.7.7.7]
SKP2 (122227462): F-box and leucine-rich repeat protein 1 (S-phase kinase-associated protein 2) [K03875]
CR2 (122212423): complement receptor type 2 [K04012]
MYC (122211098): Myc proto-oncogene protein [K04377]
FAS (122201774): tumor necrosis factor receptor superfamily member 6 [K04390]
RAC1 (122210076): Ras-related C3 botulinum toxin substrate 1 [K04392]
CASP8 (122226484): caspase 8 [K04398; EC 3.4.22.61]
CASP9 (122227112): caspase 9 [K04399; EC 3.4.22.62]
GADD45G (122205079): growth arrest and DNA-damage-inducible protein [K04402]
GADD45B (122213261): growth arrest and DNA-damage-inducible protein [K04402]
GADD45A (122227766): growth arrest and DNA-damage-inducible protein [K04402]
TAB1 (122225144): TAK1-binding protein 1 [K04403]
TAB2 (122220476): TAK1-binding protein 2 [K04404]
MAP3K7 (122220179): mitogen-activated protein kinase kinase kinase 7 [K04427; EC 2.7.11.25]
MAP2K4 (122207390): mitogen-activated protein kinase kinase 4 [K04430; EC 2.7.12.2]
MAP2K7 (122213878): mitogen-activated protein kinase kinase 7 [K04431; EC 2.7.12.2]
MAP2K3 (122206095): mitogen-activated protein kinase kinase 3 [K04432; EC 2.7.12.2]
MAP2K6 (122206178): mitogen-activated protein kinase kinase 6 [K04433; EC 2.7.12.2]
MAPK8 (122202777): mitogen-activated protein kinase 8/9/10 (c-Jun N-terminal kinase) [K04440; EC 2.7.11.24]
MAPK9 (122216097): mitogen-activated protein kinase 8/9/10 (c-Jun N-terminal kinase) [K04440; EC 2.7.11.24]
MAPK10 (122218073): mitogen-activated protein kinase 8/9/10 (c-Jun N-terminal kinase) [K04440; EC 2.7.11.24]
MAPK14 (122219824): p38 MAP kinase [K04441; EC 2.7.11.24]
MAPK13 (122219827): p38 MAP kinase [K04441; EC 2.7.11.24]
MAPK12 (122225290): p38 MAP kinase [K04441; EC 2.7.11.24]
MAPK11 (122225291): p38 MAP kinase [K04441; EC 2.7.11.24]
JUN (122227677): transcription factor AP-1 [K04448]
TP53 (122206426): tumor protein p53 [K04451]
AKT2 (122209105): RAC serine/threonine-protein kinase [K04456; EC 2.7.11.1]
AKT3 (122212478): RAC serine/threonine-protein kinase [K04456; EC 2.7.11.1]
AKT1 (122223188): RAC serine/threonine-protein kinase [K04456; EC 2.7.11.1]
MAP3K14 (122206805): mitogen-activated protein kinase kinase kinase 14 [K04466; EC 2.7.11.25]
CHUK (122202685): inhibitor of nuclear factor kappa-B kinase subunit alpha [K04467; EC 2.7.11.10]
NFKB2 (122202826): nuclear factor of kappa light polypeptide gene enhancer in B-cells 2 [K04469]
CCND1 (122199681): G1/S-specific cyclin-D1 [K04503]
STAT3 (122205914): signal transducer and activator of transcription 3 [K04692]
IRF9 (122222381): interferon regulatory factor 9 [K04693]
BID (122224056): BH3 interacting domain death agonist [K04726]
MYD88 (122198443): myeloid differentiation primary response protein MyD88 [K04729]
IRAK4 (122224446): interleukin-1 receptor-associated kinase 4 [K04733; EC 2.7.11.1]
NFKBIA (122222464): NF-kappa-B inhibitor alpha [K04734]
RELA (122199286): transcription factor p65 [K04735]
IFNAR1 (122229616): interferon receptor 1 [K05130]
IFNAR2 (122198942): interferon receptor 2 [K05131]
IL6 (122213501): interleukin 6 [K05405]
TBK1 (122224782): TANK-binding kinase 1 [K05410; EC 2.7.11.10]
IRF3 (122208354): interferon regulatory factor 3 [K05411]
122205001: interferon alpha-like [K05414]
122205002: interferon alpha-like [K05414]
122205003: interferon alpha-like [K05414]
122205007: interferon alpha-like [K05414]
122205008: interferon alpha [K05414]
IFNB1 (122205557): interferon beta [K05415]
TAP1 (122219752): ATP-binding cassette, subfamily B (MDR/TAP), member 2 [K05653; EC 7.4.2.14]
TAP2 (122219751): ATP-binding cassette, subfamily B (MDR/TAP), member 3 [K05654; EC 7.4.2.14]
ITGAL (122209354): integrin alpha L [K05718]
LYN (122210563): tyrosine-protein kinase Lyn [K05854; EC 2.7.10.2]
SYK (122205142): spleen tyrosine kinase [K05855; EC 2.7.10.2]
PLCG2 (122207910): phosphatidylinositol phospholipase C, gamma-2 [K05859; EC 3.1.4.11]
RBPJL (122214835): recombining binding protein suppressor of hairless [K06053]
RBPJ (122218551): recombining binding protein suppressor of hairless [K06053]
HES1 (122229755): hairy and enhancer of split 1 [K06054]
SNW1 (122222993): SNW domain-containing protein 1 [K06063]
NCOR2 (122203726): nuclear receptor co-repressor 2 [K06065]
CIRSR (122226261): CBF1 interacting corepressor [K06066]
HDAC2 (122220300): histone deacetylase 1/2 [K06067; EC 3.5.1.98]
HDAC1 (122226988): histone deacetylase 1/2 [K06067; EC 3.5.1.98]
CD44 (122200273): CD44 antigen [K06256]
CD3D (122199658): T-cell surface glycoprotein CD3 delta chain [K06450]
CD3E (122200624): T-cell surface glycoprotein CD3 epsilon chain [K06451]
CD3G (122200897): T-cell surface glycoprotein CD3 gamma chain [K06452]
CD247 (122211411): CD3Z antigen, zeta polypeptide [K06453]
CD19 (122210123): B-lymphocyte antigen CD19 [K06465]
ICAM1 (122213944): intercellular adhesion molecule 1 [K06490]
CD58 (122228515): CD58 antigen [K06492]
RB1 (122206562): retinoblastoma-associated protein [K06618]
E2F3 (122219520): transcription factor E2F3 [K06620]
CDKN1B (122224265): cyclin-dependent kinase inhibitor 1B [K06624]
CDKN1A (122219837): cyclin-dependent kinase inhibitor 1A [K06625]
CCNE1 (122208564): G1/S-specific cyclin-E1 [K06626]
CCNE2 (122211278): G1/S-specific cyclin-E1 [K06626]
CCNA2 (122217900): cyclin-A [K06627]
CCNA1 (122228714): cyclin-A [K06627]
MDM2 (122224813): E3 ubiquitin-protein ligase Mdm2 [K06643; EC 2.3.2.27]
ADRM1 (122215329): 26S proteasome regulatory subunit N13 [K06691]
122219667: DLA class I histocompatibility antigen, A9/A9 alpha chain-like [K06751]
122219668: DLA class I histocompatibility antigen, A9/A9 alpha chain-like [K06751]
122219678: class I histocompatibility antigen, Gogo-B*0103 alpha chain-like isoform X1 [K06751]
122222684: immunoglobulin heavy chain [K06856]
IKBKB (122217580): inhibitor of nuclear factor kappa-B kinase subunit beta [K07209; EC 2.7.11.10]
IKBKE (122211747): inhibitor of nuclear factor kappa-B kinase subunit epsilon [K07211; EC 2.7.11.10]
BLNK (122201874): B-cell linker protein [K07371]
VIM (122223909): (RefSeq) vimentin [K07606]
B2M (122222094): beta-2-microglobulin [K08055]
PDIA3 (122222109): protein disulfide-isomerase A3 [K08056; EC 5.3.4.1]
CALR (122214022): calreticulin [K08057]
TAPBP (122219769): TAP binding protein (tapasin) [K08058]
122223645: cytochrome c-like [K08738]
122224333: cytochrome c-like [K08738]
RUNX3 (122226838): runt-related transcription factor 3 [K09279]
E2F2 (122227484): transcription factor E2F2 [K09389]
IRF7 (122199409): interferon regulatory factor 7 [K09447]
TRAF5 (122211458): TNF receptor-associated factor 5 [K09849]
DDB2 (122199249): DNA damage-binding protein 2 [K10140]
CCND2 (122224124): G1/S-specific cyclin-D2 [K10151]
CCND3 (122219907): G1/S-specific cyclin-D3 [K10152]
TLR2 (122217778): toll-like receptor 2 [K10159]
NEDD4 (122222004): E3 ubiquitin-protein ligase NEDD4 [K10591; EC 2.3.2.26]
122220706: 26 proteasome complex subunit DSS1 [K10881]
JAK1 (122227480): Janus kinase 1 [K11217; EC 2.7.10.2]
JAK3 (122214160): Janus kinase 3 [K11218; EC 2.7.10.2]
TYK2 (122213952): non-receptor tyrosine-protein kinase TYK2 [K11219; EC 2.7.10.2]
STAT1 (122226406): signal transducer and activator of transcription 1 [K11220]
STAT2 (122224698): signal transducer and activator of transcription 2 [K11221]
SIN3A (122221773): paired amphipathic helix protein Sin3a [K11644]
USP7 (122210348): ubiquitin carboxyl-terminal hydrolase 7 [K11838; EC 3.4.19.12]
TNFAIP3 (122220425): tumor necrosis factor, alpha-induced protein 3 [K11859; EC 3.4.19.12]
ISG15 (122227046): ubiquitin cross-reactive protein [K12159]
RIGI (122205240): ATP-dependent RNA helicase DDX58 [K12646; EC 5.6.2.6]
MAVS (122215771): mitochondrial antiviral-signaling protein [K12648]
CXCL10 (122218137): C-X-C motif chemokine 10 [K12671]
BAK1 (122219783): Bcl-2 homologous antagonist/killer [K14021]
OAS3 (122203070): 2'-5'-oligoadenylate synthetase [K14216; EC 2.7.7.84]
OAS2 (122203071): 2'-5'-oligoadenylate synthetase [K14216; EC 2.7.7.84]
OAS1 (122203072): 2'-5'-oligoadenylate synthetase [K14216; EC 2.7.7.84]
EIF2AK2 (122216421): eukaryotic translation initiation factor 2-alpha kinase 2 [K16195; EC 2.7.11.1]
BCL2L11 (122216347): Bcl-2-like protein 11 [K16341]
E2F1 (122215649): transcription factor E2F1 [K17454]
SAP30 (122217698): histone deacetylase complex subunit SAP30 [K19202]
SAP30L (122225841): histone deacetylase complex subunit SAP30 [K19202]
TAPBPL (122224149): tapasin-related protein [K28445]

Name of this pathway: Epstein-Barr virus infection - Panthera leo (lion)
KEGG pathway plez05169
Class: Human Diseases > Infectious disease: viral
